glyoxylate assimilation in Undaria pinnatifida
Subsystem of phaeogem Undaria pinnatifida, a genome-scale metabolic model of Undaria pinnatifida. It holds 4 reactions and 39 genes.

1. (3S)-Citramalyl-CoA pyruvate-lyase
   (3S)-citramalyl-CoA -> pyruvate + acetyl-CoA  (cytosol)
   Genes: UNPIN0524CG0170

2. RXN0-5055
   acetyl-CoA + a [carboxyl-carrier protein dimer]-N6-carboxybiotinyl-L-lysine -> malonyl-CoA + a [biotin carboxyl-carrier-protein dimer]-N6-biotinyl-L-lysine  (cytosol)
   Genes: (UNPIN0129CG0260) or (UNPIN0856CG0040) or (UNPIN0182CG0050) or (UNPIN0119CG0020) or (UNPIN0035CG0180) or (UNPIN0189CG0040) or (UNPIN2843CG0010) or (UNPIN2103CG0030) or (UNPIN0189CG0040 and UNPIN2843CG0010) or (UNPIN0119CG0010 and UNPIN0189CG0040 and UNPIN2843CG0010) or (UNPIN0003CG0160) or (UNPIN0204CG0130) or (UNPIN0119CG0010 and UNPIN0189CG0040 and UNPIN2103CG0030 and UNPIN2843CG0010 and UNPIN0119CG0020)

3. biotin carboxylase
   hydrogencarbonate + a [biotin carboxyl-carrier-protein dimer]-N6-biotinyl-L-lysine + ATP -> phosphate + a [carboxyl-carrier protein dimer]-N6-carboxybiotinyl-L-lysine + ADP + H+  (cytosol)
   Genes: (UNPIN0189CG0040) or (UNPIN0013CG0580) or (UNPIN0182CG0050) or (UNPIN0856CG0040) or (UNPIN0119CG0020) or (UNPIN2843CG0010) or (UNPIN2103CG0030) or (UNPIN0189CG0040 and UNPIN2843CG0010) or (UNPIN0050CG0490) or (UNPIN1428CG0020) or (UNPIN0119CG0010 and UNPIN0189CG0040 and UNPIN2843CG0010) or (UNPIN0003CG0160) or (UNPIN0119CG0010 and UNPIN0189CG0040 and UNPIN2103CG0030 and UNPIN2843CG0010 and UNPIN0119CG0020)

4. Carbonic acid hydro-lyase
   hydrogencarbonate + H+ <-> CO2 + H2O  (cytosol)
   Genes: (UNPIN1012CG0050 and UNPIN0165CG0140) or (UNPIN0068CG0350) or (UNPIN0268CG0050) or (UNPIN2149CG0020 and UNPIN3289CG0020) or (UNPIN0068CG0350 and UNPIN0268CG0050) or (UNPIN1121CG0030 and UNPIN0165CG0120 and UNPIN0165CG0140 and UNPIN0920CG0050 and UNPIN0541CG0100 and UNPIN1012CG0050 and UNPIN1012CG0030 and UNPIN0541CG0070 and UNPIN0541CG0080 and UNPIN0165CG0090 and UNPIN0165CG0100 and UNPIN0165CG0110 and UNPIN1012CG0010 and UNPIN1012CG0040 and UNPIN0165CG0040 and UNPIN3715CG0010) or (UNPIN0165CG0140) or (UNPIN0165CG0110 and UNPIN3715CG0010) or (UNPIN0165CG0040) or (UNPIN0165CG0090) or (UNPIN0165CG0100) or (UNPIN0920CG0050 and UNPIN1121CG0030) or (UNPIN0020CG0130) or (UNPIN0165CG0120 and UNPIN1012CG0010) or (UNPIN0165CG0120 and UNPIN0165CG0140 and UNPIN1012CG0050 and UNPIN1012CG0030 and UNPIN0165CG0090 and UNPIN0165CG0100 and UNPIN1012CG0010 and UNPIN1012CG0040) or (UNPIN0067CG0190) or (UNPIN1121CG0030 and UNPIN0165CG0120 and UNPIN0165CG0140 and UNPIN0541CG0100 and UNPIN0920CG0050 and UNPIN0541CG0070 and UNPIN1012CG0050 and UNPIN1012CG0030 and UNPIN0541CG0080 and UNPIN0165CG0090 and UNPIN0165CG0100 and UNPIN1012CG0010 and UNPIN1012CG0040 and UNPIN0165CG0040) or (UNPIN0165CG0120 and UNPIN1012CG0030 and UNPIN0165CG0090 and UNPIN0165CG0100 and UNPIN1012CG0010 and UNPIN1012CG0040) or (UNPIN3287CG0010) or (UNPIN2168CG0020)

Genes: UNPIN0189CG0040, UNPIN0013CG0580, UNPIN0182CG0050, UNPIN0856CG0040, UNPIN0119CG0020, UNPIN2843CG0010, UNPIN2103CG0030, UNPIN0050CG0490, UNPIN1428CG0020, UNPIN0119CG0010, UNPIN0003CG0160, UNPIN0524CG0170, UNPIN0129CG0260, UNPIN0035CG0180, UNPIN0204CG0130, UNPIN1012CG0050, UNPIN0165CG0140, UNPIN0068CG0350, UNPIN0268CG0050, UNPIN2149CG0020, UNPIN3289CG0020, UNPIN1121CG0030, UNPIN0165CG0120, UNPIN0920CG0050, UNPIN0541CG0100, UNPIN1012CG0030, UNPIN0541CG0070, UNPIN0541CG0080, UNPIN0165CG0090, UNPIN0165CG0100, UNPIN0165CG0110, UNPIN1012CG0010, UNPIN1012CG0040, UNPIN0165CG0040, UNPIN3715CG0010, UNPIN0020CG0130, UNPIN0067CG0190, UNPIN3287CG0010, UNPIN2168CG0020